Organism: Secale cereale
Source: MapMan bin assignment (PLAZA 5.0)

Genes assigned to this bin (2):
- GWHGASIY008386
- GWHGASIY042441

MapMan bin: Protein biosynthesis > aminoacyl-tRNA synthetase activities > glutamyl-tRNA-dependent amidotransferase complex > component GatB
Identifier: 17.2.8.2
Parent bin: Protein biosynthesis > aminoacyl-tRNA synthetase activities > glutamyl-tRNA-dependent amidotransferase complex
